Methionine Metabolism in Chlorobium ferrooxidans DSM 13031
Subsystem of EMBL GEMs Chlorobium ferrooxidans DSM 13031, a genome-scale metabolic model of Chlorobium ferrooxidans DSM 13031. It holds 18 reactions and 13 genes.
The model file names no subsystems; reactions are grouped by the subsystem or pathway that their identifiers have in BiGG, VMH, KEGG or MetaCyc, so a group may be only a fragment of its pathway.

1. Adenosylhomocysteinase, EC 3.3.1.1
   S-Adenosyl-L-homocysteine + H2O <=> Adenosine + L-Homocysteine  (cytosol)
   Genes: WP_006367353.1

2. Cystathionine beta synthase, EC 4.2.1.22
   L-Homocysteine + L-Serine => L-Cystathionine + H2O  (cytosol)
   Genes: WP_040433298.1

3. Cystathionine g lyase, EC 4.4.1.1
   L-Cystathionine + H2O => 2-Oxobutanoate + L-Cysteine + Ammonium  (cytosol)
   Genes: WP_006365193.1 or WP_040433643.1

4. Metb1, EC 2.5.1.48
   L-Cysteine + O Acetyl L homoserine => Acetate + L-Cystathionine + H+  (cytosol)
   Genes: WP_040433643.1

5. Cystathionine b-lyase, EC 4.4.1.8
   L-Cystathionine + H2O => L-Homocysteine + Ammonium + Pyruvate  (cytosol)
   Genes: WP_006365193.1

6. Methionine synthase, EC 2.1.1.13
   5-Methyltetrahydrofolate + L-Homocysteine => H+ + L-Methionine + 5,6,7,8-Tetrahydrofolate  (cytosol)
   Genes: WP_006365388.1

7. Methionine adenosyltransferase, EC 2.5.1.6
   ATP + H2O + L-Methionine => S-Adenosyl-L-methionine + Phosphate + Diphosphate  (cytosol)
   Genes: WP_006367354.1 or WP_040433385.1

8. Methionine oxidation (spontaneous)
   Hydrogen peroxide + L-Methionine => H2O + L-Methionine Sulfoxide  (cytosol)
   Genes: none (spontaneous)

9. L-methionine-S-oxide reductase, EC 1.8.4.14
   L-Methionine Sulfoxide + Reduced thioredoxin => H2O + L-Methionine + Oxidized thioredoxin  (cytosol)
   Genes: WP_006366521.1

10. Methionine oxidation 2 (spontaneous)
   Hydrogen peroxide + L-Methionine => H2O + L-methionine-R-sulfoxide  (cytosol)
   Genes: none (spontaneous)

11. L-methionine-R-sulfoxide reductase, EC 1.8.4.14
   L-methionine-R-sulfoxide + Reduced thioredoxin => H2O + L-Methionine + Oxidized thioredoxin  (cytosol)
   Genes: WP_006366371.1 or WP_006366521.1 or (WP_006365842.1 and WP_006366371.1) or (WP_006366371.1 and WP_006366718.1)

12. METS, EC 2.1.1.13
   5-Methyltetrahydrofolate + L-Homocysteine => L-Methionine + 5,6,7,8-Tetrahydrofolate  (cytosol)
   Genes: WP_006365388.1

13. O-succinylhomoserine lyase (L-cysteine), EC 2.5.1.48
   L-Cysteine + O-Succinyl-L-homoserine => L-Cystathionine + H+ + Succinate  (cytosol)
   Genes: WP_006365193.1 or WP_040433580.1 or WP_040433643.1

14. Homoserine O trans acetylase, EC 2.3.1.31
   Acetyl-CoA + L-Homoserine <=> CoA + O Acetyl L homoserine  (cytosol)
   Genes: WP_006366869.1 or WP_040433580.1

15. O acetylhomoserine  thiol  lyase, EC 2.5.1.49
   Hydrogen sulfide + O Acetyl L homoserine => Acetate + H+ + L-Homocysteine  (cytosol)
   Genes: WP_040433580.1 or WP_040433643.1

16. Homoserine O-succinyltransferase, EC 2.3.1.46
   L-Homoserine + Succinyl-CoA => CoA + O-Succinyl-L-homoserine  (cytosol)

17. O-succinylhomoserine lyase (H2S), EC 2.5.1.48
   Hydrogen sulfide + O-Succinyl-L-homoserine => H+ + L-Homocysteine + Succinate  (cytosol)
   Genes: WP_006365193.1 or WP_040433580.1 or WP_040433643.1

18. O succinylhomoserine lyase  elimination   reversible, EC 4.2.99.9
   H2O + O-Succinyl-L-homoserine => 2-Oxobutanoate + H+ + Ammonium + Succinate  (cytosol)
   Genes: WP_006365193.1 or WP_040433643.1

Genes: WP_006367353.1, WP_040433580.1, WP_040433643.1, WP_006365193.1, WP_040433298.1, WP_006366869.1, WP_006367354.1, WP_040433385.1, WP_006365388.1, WP_006366521.1, WP_006366371.1, WP_006365842.1, WP_006366718.1